Pathway: Prolactin signaling pathway - Cavia porcellus (domestic guinea pig)
KEGG pathway cpoc04917
Organism: Cavia porcellus (domestic guinea pig) (Eukaryotes > Animals > Mammals > Rodents)
Genes are placed on KEGG's reference pathway by orthology. The organism may not use every step.
Class: Organismal Systems > Endocrine system

Interactions and regulation (reference wiring, genes placed by orthology):
  Prlrp2/100716511 [PRL]/111754958 [PRL] activates Prlr.
  Prlr activates Jak2.
  Jak2 activates Shc1 group (Shc1, Shc2, Shc3, Shc4).
  Shc1 group activates Src and Grb2.
  Src activates Pik3cd group (Pik3cd, Pik3cb, Pik3ca, Pik3r1, Pik3r2, Pik3r3).
  Pik3cd group activates Phosphatidylinositol-3,4,5-trisphosphate.
  Phosphatidylinositol-3,4,5-trisphosphate activates Akt1/Akt2/Akt3.
  Akt1/Akt2/Akt3 inhibits Foxo3 by phosphorylation.
  Foxo3 induces expression of Galt.
  Grb2 activates Sos1/Sos2.
  Sos1/Sos2 activates Hras/Kras/Nras.
  Hras/Kras/Nras activates Raf1 and Mapk9/Mapk10/Mapk8.
  Mapk9/Mapk10/Mapk8 activates Mapk14/Mapk11/Mapk13.
  Mapk14/Mapk11/Mapk13 activates Mapk1/Mapk3.
  Mapk1/Mapk3 indirectly activates Fos.
  Fos induces expression of Ccnd1.
  Raf1 activates Map2k1/Map2k2 by phosphorylation.
  Raf1 activates Pik3cd group.
  Raf1 activates Phosphatidylinositol-3,4,5-trisphosphate.
  Akt1/Akt2/Akt3 inhibits Gsk3b by phosphorylation.
  Gsk3b inhibits Ccnd1 by phosphorylation.
  Map2k1/Map2k2 activates Mapk1/Mapk3 by phosphorylation.
  Jak2 activates Stat1 group (Stat1, Stat3, Stat5b, 100716811 [STAT5A]).
  Stat1 group induces expression of Ccnd1, Cish, Tnfsf11, Elf5, Lhcgr, Esr1/Esr2, Irf1, Th, Prlr, Slc2a2, Gck, Ccnd2 and Ins.
  Cish inhibits Prlr.
  Socs1 group (Socs1, Socs3, Socs4, Socs5, Socs6, Socs7) inhibits Jak2 and Stat1 group.
  Tnfsf11 activates Tnfrsf11a.
  Tnfrsf11a indirectly activates Nfkb1/Rela.
  Nfkb1/Rela induces expression of Ccnd1.
  Cga/Lhb activates Lhcgr.
  Lhcgr indirectly activates 100729670 [CYP17A].

Genes:
  Th (100734150): tyrosine 3-monooxygenase [K00501; EC 1.14.16.2]
  100729670: steroid 17-alpha-hydroxylase/17,20 lyase [K00512; EC 1.14.14.19, 1.14.14.32]
  Pik3cd (100720622): phosphatidylinositol 4,5-bisphosphate 3-kinase catalytic subunit delta isoform isoform X1 [K00922; EC 2.7.1.153]
  Pik3cb (100727986): phosphatidylinositol 4,5-bisphosphate 3-kinase catalytic subunit beta isoform [K00922; EC 2.7.1.153]
  Pik3ca (100735084): LOW QUALITY PROTEIN: phosphatidylinositol 4,5-bisphosphate 3-kinase catalytic subunit alpha isoform [K00922; EC 2.7.1.153]
  Galt (100726560): galactose-1-phosphate uridylyltransferase isoform X1 [K00965; EC 2.7.7.12]
  Nfkb1 (100730075): nuclear factor NF-kappa-B p105 subunit isoform X1 [K02580]
  Pik3r1 (100730242): LOW QUALITY PROTEIN: phosphatidylinositol 3-kinase regulatory subunit alpha [K02649]
  Pik3r2 (100734044): phosphatidylinositol 3-kinase regulatory subunit beta [K02649]
  Pik3r3 (100734206): phosphatidylinositol 3-kinase regulatory subunit gamma isoform X1 [K02649]
  Hras (100735038): GTPase HRas isoform X1 [K02833]
  Gsk3b (100714392): glycogen synthase kinase-3 beta isoform X2 [K03083; EC 2.7.11.26]
  Sos1 (100721165): LOW QUALITY PROTEIN: son of sevenless homolog 1 [K03099]
  Sos2 (100726398): son of sevenless homolog 2 [K03099]
  Lhcgr (100731114): lutropin-choriogonadotropic hormone receptor [K04248]
  Grb2 (100715453): growth factor receptor-bound protein 2 [K04364]
  Raf1 (100720110): RAF proto-oncogene serine/threonine-protein kinase isoform X2 [K04366; EC 2.7.11.1]
  Map2k1 (100712888): dual specificity mitogen-activated protein kinase kinase 1 isoform X2 [K04368; EC 2.7.12.2]
  Map2k2 (100728923): dual specificity mitogen-activated protein kinase kinase 2 [K04369; EC 2.7.12.2]
  Mapk1 (100715180): mitogen-activated protein kinase 1 [K04371; EC 2.7.11.24]
  Mapk3 (100725692): mitogen-activated protein kinase 3 [K04371; EC 2.7.11.24]
  Fos (100713572): proto-oncogene c-Fos [K04379]
  Mapk9 (100714249): mitogen-activated protein kinase 9 isoform X2 [K04440; EC 2.7.11.24]
  Mapk10 (100718766): mitogen-activated protein kinase 10 [K04440; EC 2.7.11.24]
  Mapk8 (100722333): mitogen-activated protein kinase 8 isoform X2 [K04440; EC 2.7.11.24]
  Mapk14 (100723285): mitogen-activated protein kinase 14 isoform X2 [K04441; EC 2.7.11.24]
  Mapk11 (100724974): mitogen-activated protein kinase 11 isoform X1 [K04441; EC 2.7.11.24]
  Mapk13 (100729280): mitogen-activated protein kinase 13 [K04441; EC 2.7.11.24]
  Jak2 (100722908): tyrosine-protein kinase JAK2 [K04447; EC 2.7.10.2]
  Akt1 (100714724): RAC-alpha serine/threonine-protein kinase [K04456; EC 2.7.11.1]
  Akt2 (100719925): RAC-beta serine/threonine-protein kinase [K04456; EC 2.7.11.1]
  Akt3 (100724315): LOW QUALITY PROTEIN: RAC-gamma serine/threonine-protein kinase [K04456; EC 2.7.11.1]
  Ccnd1 (100729808): G1/S-specific cyclin-D1 [K04503]
  Ins (100379579): insulin precursor [K04526]
  Stat3 (100717084): signal transducer and activator of transcription 3 isoform X3 [K04692]
  Socs1 (100728652): suppressor of cytokine signaling 1 [K04694]
  Socs3 (100725088): suppressor of cytokine signaling 3 [K04696]
  Socs4 (100735753): suppressor of cytokine signaling 4 [K04697]
  Socs5 (100722912): suppressor of cytokine signaling 5 [K04698]
  Socs6 (100713080): suppressor of cytokine signaling 6 [K04699]
  Socs7 (100724639): LOW QUALITY PROTEIN: suppressor of cytokine signaling 7 [K04699]
  Cish (100719354): cytokine-inducible SH2-containing protein isoform X1 [K04701]
  Rela (100724366): transcription factor p65 isoform X1 [K04735]
  Prlr (100722352): prolactin receptor [K05081]
  Tnfrsf11a (100724119): tumor necrosis factor receptor superfamily member 11A [K05147]
  Prlrp2 (100499540): prolactin-like protein 2 precursor [K05439]
  100716511: LOW QUALITY PROTEIN: prolactin-like [K05439]
  111754958: prolactin-like [K05439]
  Tnfsf11 (100713226): tumor necrosis factor ligand superfamily member 11 [K05473]
  Src (100728509): proto-oncogene tyrosine-protein kinase Src [K05704; EC 2.7.10.2]
  Shc1 (100734561): SHC-transforming protein 1 isoform X2 [K06279]
  Slc2a2 (100733937): solute carrier family 2, facilitated glucose transporter member 2 [K07593]
  Kras (100716262): GTPase KRas isoform X3 [K07827]
  Nras (100135584): GTPase NRas [K07828]
  Lhb (100379534): lutropin subunit beta [K08521]
  Cga (100135499): glycoprotein hormones alpha chain [K08522]
  Esr1 (100713276): estrogen receptor [K08550]
  Esr2 (100731304): estrogen receptor beta [K08551]
  Foxo3 (100713179): LOW QUALITY PROTEIN: forkhead box protein O3 [K09408]
  Irf1 (100719575): interferon regulatory factor 1 isoform X2 [K09444]
  Ccnd2 (100730596): G1/S-specific cyclin-D2 [K10151]
  Stat1 (100724708): LOW QUALITY PROTEIN: signal transducer and activator of transcription 1-alpha/beta [K11220]
  100716811: signal transducer and activator of transcription 5A [K11223]
  Stat5b (100716532): signal transducer and activator of transcription 5B isoform X2 [K11224]
  Gck (100717630): glucokinase [K12407; EC 2.7.1.2]
  Elf5 (100725981): ETS-related transcription factor Elf-5 [K17101]
  Shc2 (100723025): SHC-transforming protein 2 [K17447]
  Shc3 (100732336): SHC-transforming protein 3 [K17448]
  Shc4 (100717842): SHC-transforming protein 4 [K17449]
